Organism: Rhodobacter ferrooxidans. Proteins placed by automatic annotation (unreviewed entries).

Sub-pathway: phosphatidylglycerol from CDP-diacylglycerol
Step 2 of 2: phosphatidylglycerophosphatase (EC 3.1.3.27). Genes: Rsw2DRAFT_1047 (C8RZ19)
  a 1,2-diacyl-sn-glycero-3-phospho-(1'-sn-glycero-3'-phosphate) + H2O = a 1,2-diacyl-sn-glycero-3-phospho-(1'-sn-glycerol) + phosphate [RHEA:33751]

Pathway: phosphatidylglycerol biosynthesis (phospholipid metabolism) in Rhodobacter ferrooxidans.
